16bestgem Pythium ultimum: 6-hydroxymethyl-dihydropterin diphosphate biosynthesis I
Organism: Globisporangium ultimum
4 reactions and 3 genes.

- GTP + H2O -> H+ + formate + 7,8-dihydroneopterin 3'-triphosphate in the cytosol. GTP 7,8-8,9-dihydrolase, encoded by PYU1_T000171.
- 7,8-dihydroneopterin 3'-triphosphate + H2O -> diphosphate + H+ + 7,8-dihydroneopterin 3'-phosphate in the cytosol. dihydroneopterin triphosphate pyrophosphohydrolase, encoded by PYU1_T009959.
- D-erythro-7,8-dihydroneopterin -> glycolaldehyde + 6-(hydroxymethyl)-7,8-dihydropterin in the cytosol. 2-Amino-4-hydroxy-6-(D-erythro-1,2,3-trihydroxypropyl)-7,8-, encoded by PYU1_T011132.
- 6-(hydroxymethyl)-7,8-dihydropterin + ATP -> H+ + (7,8-dihydropterin-6-yl)methyl diphosphate + AMP in the cytosol. ATP:2-amino-4-hydroxy-6-hydroxymethyl-7,8-dihydropteridine, encoded by PYU1_T011132.

Genes: PYU1_T000171, PYU1_T011132, PYU1_T009959